Organism: Lactobacillus acidophilus NCFM, genome GCF_000011985.1 (Bacilli); 2 of 2 orthologous groups of one pathway present.

- AsnA, Asparagine synthetase A (COG2502; EC 6.3.1.1): LBA_RS09230 (WP_003549578.1, 336 aa)
- AsnB, Asparagine synthetase B (glutamine-hydrolyzing) (COG0367; EC 6.3.5.4): LBA_RS00765 (WP_003548773.1, 649 aa)

Pathway or system: Asparagine biosynthesis.
